CTP biosynthesis via de novo pathway in Allolucifera butyrica

Class: Pyrimidine metabolism. Proteins placed by automatic annotation (unreviewed entries).

Sub-pathway: UDP from UMP (UMPK route)
Step 1 of 1: UMP kinase (EC 2.7.4.22). Genes: pyrH (LUCI_3328, A0A498RDB8)
  UMP + ATP = UDP + ADP [RHEA:24400]

Sub-pathway: CTP from UDP
Step 2 of 2: CTP synthase (glutamine hydrolyzing) (EC 6.3.4.2). Genes: pyrG (LUCI_1597, A0A498R1B0)
  UTP + L-glutamine + ATP + H2O = CTP + L-glutamate + ADP + phosphate + 2 H(+) [RHEA:26426]
  UTP + NH4(+) + ATP = CTP + ADP + phosphate + 2 H(+) [RHEA:16597]
  L-glutamine + H2O = L-glutamate + NH4(+) [RHEA:15889]
